EMBL GEMs Mesorhizobium plurifarium: Putative Transporters
Organism: Mesorhizobium plurifarium
6 reactions and 3 genes.
The model file names no subsystems; reactions are grouped by the subsystem or pathway that their identifiers have in BiGG, VMH, KEGG or MetaCyc, so a group may be only a fragment of its pathway.

- Cyanate [extracellular space] + H+ [extracellular space] -> Cyanate [cytosol] + H+ [cytosol]. Cyanate transport via proton symport, encoded by MPLDJ20_RS18935 [WP_040986650_1].
- D-Galactarate [extracellular space] + H+ [extracellular space] <-> D-Galactarate [cytosol] + H+ [cytosol]. D-galactarte transport via proton symport, reversible, no gene assigned.
- D-Glucarate [extracellular space] + H+ [extracellular space] <-> D-Glucarate [cytosol] + H+ [cytosol]. D-glucarate transport via proton symport, reversible, no gene assigned.
- 3-hydroxycinnamic acid [extracellular space] + H+ [extracellular space] <-> 3-hydroxycinnamic acid [cytosol] + H+ [cytosol]. 3-hydroxycinnamic acid transport via proton symport, reversible, encoded by MPLDJ20_RS25245 [WP_040989203_1].
- 3-(3-hydroxy-phenyl)propionate [extracellular space] + H+ [extracellular space] <-> 3-(3-hydroxy-phenyl)propionate [cytosol] + H+ [cytosol]. 3-(3-hydroxyphenyl)propionate transport via proton symport, reversible, encoded by MPLDJ20_RS25245 [WP_040989203_1].
- H+ [extracellular space] + Phenylpropanoate [extracellular space] <-> H+ [cytosol] + Phenylpropanoate [cytosol]. 3-phenylpropionate transport via proton symport, reversible, encoded by MPLDJ20_RS03575 [WP_040981177_1].